Lipoprotein biosynthesis (signal peptide cleavage) in Gymnodinialimonas ceratoperidinii

Class: Protein modification. Proteins placed by automatic annotation (unreviewed entries).

Other members. Genes: lspA (KYE46_02690, A0A8F6TXC7)
